Organism: Bifidobacterium callitrichidarum. Proteins placed by automatic annotation (unreviewed entries).

Sub-pathway: nicotinate D-ribonucleotide from nicotinate
Step 1 of 1: nicotinate phosphoribosyltransferase (EC 6.3.4.21). Genes: DF196_09685 (A0A2U2N4T2)
  5-phospho-alpha-D-ribose 1-diphosphate + nicotinate + ATP + H2O = nicotinate beta-D-ribonucleotide + ADP + phosphate + diphosphate [RHEA:36163]

Sub-pathway: deamido-NAD(+) from nicotinate D-ribonucleotide
Step 1 of 1: nicotinate-nucleotide adenylyltransferase (EC 2.7.7.18). Genes: nadD (DF196_07305, A0A2U2N8L8)
  nicotinate beta-D-ribonucleotide + ATP + H(+) = deamido-NAD(+) + diphosphate [RHEA:22860]

Sub-pathway: NAD(+) from deamido-NAD(+) (L-Gln route)
Step 1 of 1: NAD(+) synthase (glutamine-hydrolyzing) (EC 6.3.5.1). Genes: nadE (DF196_04610, A0A2U2NAY1)
  deamido-NAD(+) + L-glutamine + ATP + H2O = L-glutamate + AMP + diphosphate + NAD(+) + H(+) [RHEA:24384]

Pathway: NAD(+) biosynthesis (cofactor biosynthesis) in Bifidobacterium callitrichidarum.
